Pathway: Purine metabolism - Paenarthrobacter nicotinovorans
KEGG pathway pnv00230
Organism: Paenarthrobacter nicotinovorans (Prokaryotes > Bacteria > Actinomycetota > Paenarthrobacter)
The steps and any description are KEGG's general ones. This genome's genes are matched to them by orthology.
Only part of this genome's gene assignments is listed here.
Class: Metabolism > Nucleotide metabolism

De novo purine biosynthesis, PRPP + glutamine => IMP (module M00048, complete in this genome)
Step 1: 5-Phospho-alpha-D-ribose 1-diphosphate + L-Glutamine => 5-Phosphoribosylamine. 5-Phosphoribosylamine + Diphosphate + L-Glutamate <=> L-Glutamine + 5-Phospho-alpha-D-ribose 1-diphosphate + H2O (R01072, EC 2.4.2.14). Catalysed by amidophosphoribosyltransferase: purF (JMY29_16910).
Step 2: 5-Phosphoribosylamine => 5'-Phosphoribosylglycinamide. ATP + 5-Phosphoribosylamine + Glycine <=> ADP + Orthophosphate + 5'-Phosphoribosylglycinamide (R04144, EC 6.3.4.13). Catalysed by phosphoribosylamine---glycine ligase: purD (JMY29_16175).
Step 3: 5'-Phosphoribosylglycinamide => 5'-Phosphoribosyl-N-formylglycinamide. 10-Formyltetrahydrofolate + 5'-Phosphoribosylglycinamide <=> Tetrahydrofolate + 5'-Phosphoribosyl-N-formylglycinamide (R04325, EC 2.1.2.2). Catalysed by phosphoribosylglycinamide formyltransferase 1: purN (JMY29_05645).
Step 4: 5'-Phosphoribosyl-N-formylglycinamide => 2-(Formamido)-N1-(5'-phosphoribosyl)acetamidine. ATP + 5'-Phosphoribosyl-N-formylglycinamide + L-Glutamine + H2O <=> ADP + Orthophosphate + 2-(Formamido)-N1-(5'-phosphoribosyl)acetamidine + L-Glutamate (R04463, EC 6.3.5.3). Catalysed by phosphoribosylformylglycinamidine synthase subunit PurS: purS (JMY29_02805); phosphoribosylformylglycinamidine synthase subunit PurQ / glutaminase: purQ (JMY29_02800); phosphoribosylformylglycinamidine synthase subunit PurL: purL (JMY29_02795).
Step 5: 2-(Formamido)-N1-(5'-phosphoribosyl)acetamidine => Aminoimidazole ribotide. ATP + 2-(Formamido)-N1-(5'-phosphoribosyl)acetamidine <=> ADP + Orthophosphate + Aminoimidazole ribotide (R04208, EC 6.3.3.1). Catalysed by phosphoribosylformylglycinamidine cyclo-ligase: purM (JMY29_16915).
Step 6: Aminoimidazole ribotide => 5-Carboxyamino-1-(5-phospho-D-ribosyl)imidazole. Reaction R07404.
Step 7: 5-Carboxyamino-1-(5-phospho-D-ribosyl)imidazole <=> 1-(5-Phospho-D-ribosyl)-5-amino-4-imidazolecarboxylate (R07405, EC 5.4.99.18). Catalysed by 5-(carboxyamino)imidazole ribonucleotide mutase: purE (JMY29_06215).
Step 8: 1-(5-Phospho-D-ribosyl)-5-amino-4-imidazolecarboxylate <=> 1-(5'-Phosphoribosyl)-5-amino-4-(N-succinocarboxamide)-imidazole. Reaction R04591.
Step 9: 1-(5'-Phosphoribosyl)-5-amino-4-(N-succinocarboxamide)-imidazole <=> 1-(5'-Phosphoribosyl)-5-amino-4-imidazolecarboxamide. 1-(5'-Phosphoribosyl)-5-amino-4-(N-succinocarboxamide)-imidazole <=> Fumarate + 1-(5'-Phosphoribosyl)-5-amino-4-imidazolecarboxamide (R04559, EC 4.3.2.2). Catalysed by adenylosuccinate lyase: purB (JMY29_18840).
Step 10: 1-(5'-Phosphoribosyl)-5-amino-4-imidazolecarboxamide => 1-(5'-Phosphoribosyl)-5-formamido-4-imidazolecarboxamide. 10-Formyltetrahydrofolate + 1-(5'-Phosphoribosyl)-5-amino-4-imidazolecarboxamide <=> Tetrahydrofolate + 1-(5'-Phosphoribosyl)-5-formamido-4-imidazolecarboxamide (R04560, EC 2.1.2.3). Catalysed by phosphoribosylaminoimidazolecarboxamide formyltransferase / IMP cyclohydrolase: purH (JMY29_05670).
Step 11: 1-(5'-Phosphoribosyl)-5-formamido-4-imidazolecarboxamide <=> IMP. IMP + H2O <=> 1-(5'-Phosphoribosyl)-5-formamido-4-imidazolecarboxamide (R01127, EC 3.5.4.10). Catalysed by phosphoribosylaminoimidazolecarboxamide formyltransferase / IMP cyclohydrolase: purH.

Deoxyribonucleotide biosynthesis, ADP/GDP/CDP/UDP => dATP/dGTP/dCTP/dUTP (module M00053, complete in this genome)
Step 1: ADP => dADP. dADP + Thioredoxin disulfide + H2O <=> Thioredoxin + ADP (R02017, EC 1.17.4.1). Catalysed by ribonucleoside-diphosphate reductase alpha chain: nrdE (JMY29_11095); ribonucleoside-diphosphate reductase beta chain: nrdF (JMY29_11090).
Step 2: dADP <=> dATP. ATP + dADP <=> ADP + dATP (R01137, EC 2.7.4.6). Catalysed by nucleoside-diphosphate kinase: ndk (JMY29_11260).
Step 3: New starting compound: GDP => dGDP. dGDP + Thioredoxin disulfide + H2O <=> GDP + Thioredoxin (R02019, EC 1.17.4.1). Catalysed by ribonucleoside-diphosphate reductase alpha chain: nrdE; ribonucleoside-diphosphate reductase beta chain: nrdF.
Step 4: dGDP <=> dGTP. ATP + dGDP <=> ADP + dGTP (R01857, EC 2.7.4.6). Catalysed by nucleoside-diphosphate kinase: ndk.
Step 5: New starting compound: CDP => dCDP. dCDP + Thioredoxin disulfide + H2O <=> Thioredoxin + CDP (R02024, EC 1.17.4.1). Catalysed by ribonucleoside-diphosphate reductase alpha chain: nrdE; ribonucleoside-diphosphate reductase beta chain: nrdF.
Step 6: dCDP => dCTP. ATP + dCDP <=> ADP + dCTP (R02326, EC 2.7.4.6). Catalysed by nucleoside-diphosphate kinase: ndk.
Step 7: New starting compound: UDP => dUDP. dUDP + Thioredoxin disulfide + H2O <=> Thioredoxin + UDP (R02018, EC 1.17.4.1). Catalysed by ribonucleoside-diphosphate reductase alpha chain: nrdE; ribonucleoside-diphosphate reductase beta chain: nrdF.
Step 8: dUDP => dUTP. ATP + dUDP <=> ADP + dUTP (R02331, EC 2.7.4.6). Catalysed by nucleoside-diphosphate kinase: ndk.

Adenine ribonucleotide biosynthesis, IMP => ADP,ATP (module M00049, complete in this genome)
Step 1: IMP => N6-(1,2-Dicarboxyethyl)-AMP. Reaction R01135.
Step 2: N6-(1,2-Dicarboxyethyl)-AMP => AMP. N6-(1,2-Dicarboxyethyl)-AMP <=> Fumarate + AMP (R01083, EC 4.3.2.2). Catalysed by adenylosuccinate lyase: purB.
Step 3: AMP <=> ADP. Reaction R00127 or R00333.
Step 4: ADP <=> ATP. ATP + NDP <=> ADP + Nucleoside triphosphate (R00331, EC 2.7.4.6). Catalysed by nucleoside-diphosphate kinase: ndk.

Purine degradation, xanthine => urea (module M00546, partly present)
Step 1: Xanthine => Urate. Reaction R02103 or R02107.
Step 2: Urate => 5-Hydroxyisourate. Urate + Oxygen + H2O <=> 5-Hydroxyisourate + Hydrogen peroxide (R02106, EC 1.7.3.3). Catalysed by urate oxidase: pucL (JMY29_16285).
Step 3: 5-Hydroxyisourate => 5-Hydroxy-2-oxo-4-ureido-2,5-dihydro-1H-imidazole-5-carboxylate. 5-Hydroxyisourate + H2O <=> 5-Hydroxy-2-oxo-4-ureido-2,5-dihydro-1H-imidazole-5-carboxylate (R06601, EC 3.5.2.17). Catalysed by 5-hydroxyisourate hydrolase: uraH (JMY29_16895).
Step 4: 5-Hydroxy-2-oxo-4-ureido-2,5-dihydro-1H-imidazole-5-carboxylate => (S)-Allantoin. 5-Hydroxy-2-oxo-4-ureido-2,5-dihydro-1H-imidazole-5-carboxylate <=> (S)-Allantoin + CO2 (R06604, EC 4.1.1.97). Catalysed by 2-oxo-4-hydroxy-4-carboxy-5-ureidoimidazoline decarboxylase: uraD (JMY29_16890).
Step 5: (S)-Allantoin <=> Allantoate. (S)-Allantoin + H2O <=> Allantoate (R02425, EC 3.5.2.5). Catalysed by allantoinase: allB (JMY29_16825).
Step 6: Allantoate <=> Urea. Reaction R02422.

Guanine ribonucleotide biosynthesis, IMP => GDP,GTP (module M00050, partly present)
Step 1: IMP => Xanthosine 5'-phosphate. IMP + NAD+ + H2O <=> Xanthosine 5'-phosphate + NADH + H+ (R01130, EC 1.1.1.205). Catalysed by IMP dehydrogenase: guaB (JMY29_13805).
Step 2: Xanthosine 5'-phosphate => GMP. Reaction R01230 or R01231.
Step 3: GMP <=> GDP. ATP + GMP <=> ADP + GDP (R00332, EC 2.7.4.8). Catalysed by guanylate kinase: gmk (JMY29_10745).
Step 4: GDP <=> GTP. ATP + GDP <=> ADP + GTP (R00330, EC 2.7.4.6). Catalysed by nucleoside-diphosphate kinase: ndk.

Guanine ribonucleotide degradation, GMP => Urate (module M00959, partly present)
Step 1: GMP => Guanosine. GMP + H2O <=> Guanosine + Orthophosphate (R01227, EC 3.1.3.5). Catalysed by 5'-nucleotidase: JMY29_03760; 5'-nucleotidase: JMY29_02475.
Step 2: Guanosine <=> Guanine. Guanosine + Orthophosphate <=> Guanine + alpha-D-Ribose 1-phosphate (R02147, EC 2.4.2.1). Catalysed by purine-nucleoside phosphorylase: JMY29_06580.
Step 3: Guanine => Xanthine. Reaction R01676.
Step 4: Xanthine => Urate. Reaction R02103 or R02107.

Further reactions
* IMP => Inosine. IMP + H2O <=> Inosine + Orthophosphate (R01126, EC 3.1.3.5). Catalysed by 5'-nucleotidase: JMY29_03760; 5'-nucleotidase: JMY29_02475.
* AMP => Adenosine. AMP + H2O <=> Adenosine + Orthophosphate (R00183, EC 3.1.3.5). Catalysed by 5'-nucleotidase: JMY29_03760; 5'-nucleotidase: JMY29_02475.
* Inosine <=> Hypoxanthine. Inosine + Orthophosphate <=> Hypoxanthine + alpha-D-Ribose 1-phosphate (R01863, EC 2.4.2.1). Catalysed by purine-nucleoside phosphorylase: JMY29_06580.
* Hypoxanthine => IMP. IMP + Diphosphate <=> Hypoxanthine + 5-Phospho-alpha-D-ribose 1-diphosphate (R01132, EC 2.4.2.8). Catalysed by hypoxanthine phosphoribosyltransferase: hpt (JMY29_00655).
* Adenine <=> Deoxyadenosine. Deoxyadenosine + Orthophosphate <=> Adenine + 2-Deoxy-D-ribose 1-phosphate (R02557, EC 2.4.2.1). Catalysed by purine-nucleoside phosphorylase: JMY29_06580.
* dAMP <=> Deoxyadenosine. dAMP + H2O <=> Deoxyadenosine + Orthophosphate (R02088, EC 3.1.3.5). Catalysed by 5'-nucleotidase: JMY29_03760; 5'-nucleotidase: JMY29_02475.
* Deoxyinosine <=> Hypoxanthine. Deoxyinosine + Orthophosphate <=> Hypoxanthine + 2-Deoxy-D-ribose 1-phosphate (R02748, EC 2.4.2.1). Catalysed by purine-nucleoside phosphorylase: JMY29_06580.
* Inosine => Hypoxanthine. Inosine + H2O <=> Hypoxanthine + D-Ribose (R01770, EC 3.2.2.2). Catalysed by inosine/uridine nucleosidase: JMY29_17570.
* Adenosine <=> Adenine. Adenosine + Orthophosphate <=> Adenine + alpha-D-Ribose 1-phosphate (R01561, EC 2.4.2.1). Catalysed by purine-nucleoside phosphorylase: JMY29_06580.
* Xanthine => Xanthosine 5'-phosphate. Xanthosine 5'-phosphate + Diphosphate <=> Xanthine + 5-Phospho-alpha-D-ribose 1-diphosphate (R02142, EC 2.4.2.8). Catalysed by hypoxanthine phosphoribosyltransferase: hpt.
* Xanthosine 5'-phosphate => Xanthosine. Xanthosine 5'-phosphate + H2O <=> Xanthosine + Orthophosphate (R02719, EC 3.1.3.5). Catalysed by 5'-nucleotidase: JMY29_03760; 5'-nucleotidase: JMY29_02475.
* Xanthosine <=> Xanthine. Xanthosine + Orthophosphate <=> Xanthine + alpha-D-Ribose 1-phosphate (R02297, EC 2.4.2.1). Catalysed by purine-nucleoside phosphorylase: JMY29_06580.
* (S)-Allantoin <=> (R)(-)-Allantoin (R03925, EC 5.1.99.3). Catalysed by allantoin racemase: JMY29_16205.
* (S)-Ureidoglycine => (S)-Ureidoglycolate. (S)-Ureidoglycine + H2O <=> (S)-Ureidoglycolate + Ammonia (R05554, EC 3.5.3.26). Catalysed by (S)-ureidoglycine aminohydrolase: JMY29_16320.
* Urea => HCO3- + Ammonia. Urea + 2 H2O <=> HCO3- + 2 Ammonia (R13420, EC 3.5.1.5). Catalysed by urease subunit alpha: ureC (JMY29_01025); urease subunit beta: JMY29_01020.
* ADP => P1,P4-Bis(5'-adenosyl)tetraphosphate. ADP + ATP <=> Orthophosphate + P1,P4-Bis(5'-adenosyl)tetraphosphate (R00126, EC 2.7.7.53). Catalysed by ATP adenylyltransferase: JMY29_10975.
* Guanine => GMP. GMP + Diphosphate <=> Guanine + 5-Phospho-alpha-D-ribose 1-diphosphate (R01229, EC 2.4.2.8). Catalysed by hypoxanthine phosphoribosyltransferase: hpt.
* dGTP => dGMP. dGTP + H2O <=> dGMP + Diphosphate (R01855, EC 3.6.1.-). Catalysed by XTP/dITP diphosphohydrolase: rdgB (JMY29_12255).
* dGMP <=> Deoxyguanosine. dGMP + H2O <=> Deoxyguanosine + Orthophosphate (R01968, EC 3.1.3.5). Catalysed by 5'-nucleotidase: JMY29_03760; 5'-nucleotidase: JMY29_02475.
* dGMP <=> dGDP. ATP + dGMP <=> ADP + dGDP (R02090, EC 2.7.4.8). Catalysed by guanylate kinase: gmk.
* N6-Succino-2-amino-2'-deoxyadenylate => dZMP. N6-Succino-2-amino-2'-deoxyadenylate <=> dZMP + Fumarate (R12851, EC 4.3.2.2). Catalysed by adenylosuccinate lyase: purB.
* dZMP => dZDP. dZMP + ATP <=> dZDP + ADP (R12852, EC 2.7.4.8). Catalysed by guanylate kinase: gmk.
* dZDP => dZTP. dZDP + ATP <=> dZTP + ADP (R12853, EC 2.7.4.6). Catalysed by nucleoside-diphosphate kinase: ndk.
* Deoxyguanosine <=> Guanine. Deoxyguanosine + Orthophosphate <=> Guanine + 2-Deoxy-D-ribose 1-phosphate (R01969, EC 2.4.2.1). Catalysed by purine-nucleoside phosphorylase: JMY29_06580.
* IDP <=> ITP. ATP + IDP <=> ADP + ITP (R00722, EC 2.7.4.6). Catalysed by nucleoside-diphosphate kinase: ndk.
* ITP => IMP. ITP + H2O <=> IMP + Diphosphate (R00720, EC 3.6.1.66). Catalysed by XTP/dITP diphosphohydrolase: rdgB.
* alpha-D-Ribose 1-phosphate <=> D-Ribose 5-phosphate (R01057, EC 5.4.2.2). Catalysed by phosphoglucomutase: pgm (JMY29_00515).
* XTP => Xanthosine 5'-phosphate. XTP + H2O <=> Xanthosine 5'-phosphate + Diphosphate (R02720, EC 3.6.1.66). Catalysed by XTP/dITP diphosphohydrolase: rdgB.
* dIDP <=> dITP. ATP + dIDP <=> ADP + dITP (R03530, EC 2.7.4.6). Catalysed by nucleoside-diphosphate kinase: ndk.
* dITP => 2'-Deoxyinosine 5'-phosphate. dITP + H2O <=> 2'-Deoxyinosine 5'-phosphate + Diphosphate (R03531, EC 3.6.1.66). Catalysed by XTP/dITP diphosphohydrolase: rdgB.
* Sulfate => Adenylyl sulfate. ATP + Sulfate <=> Diphosphate + Adenylyl sulfate (R00529, EC 2.7.7.4). Catalysed by sulfate adenylyltransferase subunit 1: JMY29_14950; sulfate adenylyltransferase subunit 2: cysD (JMY29_14955).
* Adenylyl sulfate => P1,P4-Bis(5'-adenosyl)tetraphosphate. Adenylyl sulfate + ATP <=> Sulfate + P1,P4-Bis(5'-adenosyl)tetraphosphate (R01618, EC 2.7.7.53). Catalysed by ATP adenylyltransferase: JMY29_10975.

Modules complete in this genome
* De novo purine biosynthesis, PRPP + glutamine => IMP (M00048)
* Adenine ribonucleotide biosynthesis, IMP => ADP,ATP (M00049)
* Deoxyribonucleotide biosynthesis, ADP/GDP/CDP/UDP => dATP/dGTP/dCTP/dUTP (M00053)
